Circadian rhythm

Organism: Glycine soja
Source: Plant Reactome R-GSO-8933811; GO: circadian rhythm (GO:0007623)

Inferred computationally, by protein orthology, from the curated rice pathway; names of forms and residue numbers follow that pathway's proteins.

Steps (the source gives no order; links and order are inferred where one step's product is used by another):

(1) Expression of PRR95
Outputs: Homologues of PRR95
Location: nucleoplasm
Where:
  Homologues of PRR95 = any of LOC114418259, LOC114410229, LOC114388938, LOC114400387, LOC114415625, LOC114407840
Followed by: step 2

(2) Expression of CCA1
Outputs: Homologues of CCA1
Location: nucleoplasm
Activated by: CK2 alpha:CK2 beta | PIF3:PHYA
Inhibitors (-): Homologues of PRR73 | Homologues of PRR95 | Homologues of CHE
Where:
  Homologues of CCA1 = any of LOC114407845, LOC114418250, LOC114398419, LOC114389615
  CK2 alpha:CK2 beta = complex of Homologues of CK2 beta, Homologues of CK2 alpha
  Homologues of CK2 beta = any of LOC114423240, LOC114393893, LOC114376795, LOC114412233, LOC114412231, LOC114394032
  Homologues of CK2 alpha = any of LOC114412474, LOC114393835
  Homologues of PRR73 = any of LOC114382369, LOC114376457, LOC114371034, LOC114378564
  Homologues of CHE = any of LOC114401481, LOC114425378, LOC114371185, LOC114403253, LOC114425381
  PIF3:PHYA = complex of Ghost homologue of PIF3, Homologues of PfrA
  Homologues of PfrA = any of LOC114372607, LOC114403423, LOC114400064
Followed by: step 4, step 3

(3) Phosphorylation of CCA1
Homologues of CCA1 + ATP => ADP + phosphorylated Homologues of CCA1
Location: nucleoplasm
Enzyme or catalyst: CK2 alpha:CK2 beta, protein serine/threonine kinase activity (EC 2.7.11.-)
Followed by: step 4

(4) Expression of PRR1/TOC1
Outputs: Homologues of TOC1
Location: nucleoplasm
Inhibitors (-): Homologues of CCA1
Where:
  Homologues of TOC1 = any of LOC114409698, LOC114416569, LOC114411841, LOC114393575
Followed by: step 5, step 6

(5) Expression of CHE
Outputs: Homologues of CHE
Location: nucleoplasm
Inhibitors (-): Homologues of TOC1
Followed by: step 2

(6) ubiquitin mediated degradation of TOC1
Inputs: Homologues of TOC1
Location: nucleoplasm
Inhibitors (-): ZTL:GI
Where:
  ZTL:GI = complex of Homologues of ZTL, Ghost homologue of OsGI
  Homologues of ZTL = any of LOC114392541, LOC114386684, LOC114380849, LOC114367565

(7) conversion of active PHYA into inactive PHYA
Homologues of PrA (active) => Homologues of PrA (inactive)
Location: cytosol
Where:
  Homologues of PrA = any of LOC114372607, LOC114403423, LOC114400064
Followed by: step 9, step 8

(8) conversion of inactive PHYA into active PHYA
Homologues of PrA (inactive) => Homologues of PrA (active)
Location: cytosol
Followed by: step 9, step 7

(9) translocation of PHYA from cytosol to nucleoplasm
Homologues of PrA [cytosol] => Homologues of PfrA [nucleoplasm]

(10) conversion of active PHYB into inactive PHYB
Homologues of PrB (active) => Homologues of PrB (inactive)
Location: cytosol
Activated by: Far-red light
Where:
  Homologues of PrB = any of LOC114367291, LOC114388692
  Far-red light = photon
Followed by: step 12, step 11

(11) conversion of inactive PHYB into active PHYB
Homologues of PrB (inactive) => Homologues of PrB (active)
Location: cytosol
Activated by: Red light
Where:
  Red light = photon
Followed by: step 12, step 10

(12) translocation of PHYB from cytosol to nucleoplasm
Homologues of PrB [cytosol] => Homologues of PfrB [nucleoplasm]
Where:
  Homologues of PfrB = any of LOC114367291, LOC114388692

(13) Activation of CRY
Outputs: CRY
Location: nucleoplasm
Activated by: Blue light
Where:
  CRY = any of Homologues of CRY1, Homologues of CRY2
  Homologues of CRY1 = any of LOC114415320, LOC114383098, LOC114381863, LOC114409283
  Homologues of CRY2 = any of LOC114403120, LOC114377802, LOC114371092
  Blue light = photon
Followed by: step 14

(14) Formation of COP1:SPA1 complex
Homologues of COP1 + Homologues of SPA1 => COP1:SPA1
Location: nucleoplasm
Inhibitors (-): CRY
Where:
  Homologues of COP1 = any of LOC114384974, LOC114400115
  Homologues of SPA1 = any of LOC114421066, LOC114390231, LOC114425311, LOC114374867, LOC114413437, LOC114418333
  COP1:SPA1 = complex of Homologues of COP1, Homologues of SPA1
Followed by: step 15

(15) ubiquitin mediated degradation of HY5
Inputs: Homologues of Hy5
Location: nucleoplasm
Inhibitors (-): COP1:SPA1
Where:
  Homologues of Hy5 = any of LOC114394788, LOC114423300

Participating genes (57): LOC114367291, LOC114367565, LOC114371034, LOC114371092, LOC114371185, LOC114372607, LOC114374867, LOC114376457, LOC114376795, LOC114377802, LOC114378564, LOC114380849, LOC114381863, LOC114382369, LOC114383098, LOC114384974, LOC114386684, LOC114388692, LOC114388938, LOC114389615, LOC114390231, LOC114392541, LOC114393575, LOC114393835, LOC114393893, LOC114394032, LOC114394788, LOC114398419, LOC114400064, LOC114400115, LOC114400387, LOC114401481, LOC114403120, LOC114403253, LOC114403423, LOC114407840, LOC114407845, LOC114409283, LOC114409698, LOC114410229, LOC114411841, LOC114412231, LOC114412233, LOC114412474, LOC114413437, LOC114415320, LOC114415625, LOC114416569, LOC114418250, LOC114418259, LOC114418333, LOC114421066, LOC114423240, LOC114423300, LOC114425311, LOC114425378, LOC114425381